Gut microbiome atlas model msp_0435: Vitamin B6 metabolism
Organism: unclassified Oscillibacter (metagenomic species pangenome msp_0435)
5 reactions.
The model file names no subsystems; reactions are grouped by the subsystem or pathway that their identifiers have in BiGG, VMH, KEGG or MetaCyc, so a group may be only a fragment of its pathway.

1. ATP:pyridoxal 5'-phosphotransferase, EC 2.7.1.35
   ATP + Pyridoxal -> ADP + Pyridoxal phosphate  (cytosol)

2. ATP:pyridoxal 5'-phosphotransferase, EC 2.7.1.35
   ATP + Pyridoxol -> ADP + Pyridoxine phosphate  (cytosol)

3. ATP:pyridoxal 5'-phosphotransferase, EC 2.7.1.35
   ATP + PM -> ADP + Pyridoxamine phosphate  (cytosol)

4. O-Phospho-4-hydroxy-L-threonine:2-oxoglutarate aminotransferase, EC 2.6.1.52
   2-Oxoglutarate + 4-(Phosphonooxy)-threonine <-> L-Glutamate + 2-Oxo-3-hydroxy-4-phosphobutanoate  (cytosol)

5. O-Phospho-4-hydroxy-L-threonine phospho-lyase (adding water), EC 4.2.3.1
   H2O + 4-(Phosphonooxy)-threonine -> Phosphate + H+ + 4-Hydroxy-L-threonine  (cytosol)